Pathway: Tyrosine metabolism - Spodoptera litura (tobacco cutworm)
KEGG pathway sliu00350
Organism: Spodoptera litura (tobacco cutworm) (Eukaryotes > Animals > Insects > Lepidoptera)
Derived from the reference map by orthology, which does not show that the pathway is active here.
Class: Metabolism > Amino acid metabolism

[Tyrosine degradation, tyrosine => homogentisate (module M00044, complete in this genome)]
Step 1: L-Tyrosine <=> 3-(4-Hydroxyphenyl)pyruvate. L-Tyrosine + 2-Oxoglutarate <=> 3-(4-Hydroxyphenyl)pyruvate + L-Glutamate (R00734, EC 2.6.1.1, 2.6.1.5). Catalysed by tyrosine aminotransferase: 111362089, 111362092; aspartate aminotransferase, cytoplasmic: Got1 (111357748); aspartate aminotransferase, mitochondrial: Got2 (111352676).
Step 2: 3-(4-Hydroxyphenyl)pyruvate => Homogentisate. 3-(4-Hydroxyphenyl)pyruvate + Oxygen <=> Homogentisate + CO2 (R02521, EC 1.13.11.27). Catalysed by 4-hydroxyphenylpyruvate dioxygenase: 111347821, 111364920.
Step 3: Homogentisate => 4-Maleylacetoacetate. Homogentisate + Oxygen <=> 4-Maleylacetoacetate (R02519, EC 1.13.11.5). Catalysed by homogentisate 1,2-dioxygenase: hgo (111353682).
Step 4: 4-Maleylacetoacetate <=> 4-Fumarylacetoacetate (R03181, EC 5.2.1.2). Catalysed by maleylacetoacetate isomerase: GSTz1 (111350537), GSTz2 (111358034).
Step 5: 4-Fumarylacetoacetate => Acetoacetate + Fumarate. Acetoacetate + Fumarate <=> 4-Fumarylacetoacetate + H2O (R01364, EC 3.7.1.2). Catalysed by fumarylacetoacetase: Faa (111353725).

[Catecholamine biosynthesis, tyrosine => dopamine => noradrenaline => adrenaline (module M00042, partly present)]
Step 1: L-Tyrosine => 3,4-Dihydroxy-L-phenylalanine. L-Tyrosine + Oxygen <=> 3,4-Dihydroxy-L-phenylalanine + H2O (R00731, EC 1.14.18.1). Catalysed by tyrosinase: PPO1 (111360037). Alternatively: Tetrahydrobiopterin + L-Tyrosine + Oxygen <=> 3,4-Dihydroxy-L-phenylalanine + Dihydrobiopterin + H2O (R01815, EC 1.14.16.2). Catalysed by tyrosine 3-monooxygenase: ple (111360781).
Step 2: 3,4-Dihydroxy-L-phenylalanine => Dopamine. 3,4-Dihydroxy-L-phenylalanine <=> Dopamine + CO2 (R02080, EC 4.1.1.28). Catalysed by aromatic-L-amino-acid/L-tryptophan decarboxylase: 111352315, 111352489.
Step 3: Dopamine => L-Noradrenaline. Dopamine + 2 Ascorbate + Oxygen <=> L-Noradrenaline + 2 Monodehydroascorbate + H2O (R02535, EC 1.14.17.1). Catalysed by dopamine beta-monooxygenase: Tbh (111365092).
Step 4: L-Noradrenaline => L-Adrenaline. Reaction R02533. No gene is listed for this step.

[Further reactions]
  3,4-Dihydroxyphenylacetaldehyde => 3,4-Dihydroxyphenylacetate. 3,4-Dihydroxyphenylacetaldehyde + NAD+ + H2O <=> 3,4-Dihydroxyphenylacetate + NADH + H+ (R03300, EC 1.2.1.5). Catalysed by aldehyde dehydrogenase (NAD(P)+): 111350235.
  3,4-Dihydroxyphenylacetaldehyde => 3,4-Dihydroxyphenylacetate. 3,4-Dihydroxyphenylacetaldehyde + NADP+ + H2O <=> 3,4-Dihydroxyphenylacetate + NADPH + H+ (R03302, EC 1.2.1.5). Catalysed by aldehyde dehydrogenase (NAD(P)+): 111350235.
  L-Dopachrome <=> 5,6-Dihydroxyindole-2-carboxylate (R03673, EC 5.3.3.12). Catalysed by dopachrome tautomerase: Y-fa (111359817), Y-fb (111359823).
  L-Tyrosine => Tyramine. L-Tyrosine <=> Tyramine + CO2 (R00736, EC 4.1.1.28). Catalysed by aromatic-L-amino-acid/L-tryptophan decarboxylase: 111352315, 111352489.
  Tyramine => 4-Hydroxyphenylacetaldehyde. Tyramine + H2O + Oxygen <=> 4-Hydroxyphenylacetaldehyde + Ammonia + Hydrogen peroxide (R02382, EC 1.4.3.4). Catalysed by monoamine oxidase: shps (111353367).
  4-Hydroxyphenylacetaldehyde <=> 4-Hydroxyphenylacetate. 4-Hydroxyphenylacetaldehyde + NAD+ + H2O <=> 4-Hydroxyphenylacetate + NADH + H+ (R02695, EC 1.2.1.5). Catalysed by aldehyde dehydrogenase (NAD(P)+): 111350235.
  4-Hydroxyphenylacetaldehyde <=> 4-Hydroxyphenylacetate. 4-Hydroxyphenylacetaldehyde + NADP+ + H2O <=> 4-Hydroxyphenylacetate + NADPH + H+ (R02697, EC 1.2.1.5). Catalysed by aldehyde dehydrogenase (NAD(P)+): 111350235.
  3-(4-Hydroxyphenyl)pyruvate <=> 2-Hydroxy-3-(4-hydroxyphenyl)propenoate (R03342, EC 5.3.2.1). Catalysed by phenylpyruvate tautomerase: Mif (111359953), 111361049.
  Dopamine => 3,4-Dihydroxyphenylacetaldehyde. Dopamine + H2O + Oxygen <=> 3,4-Dihydroxyphenylacetaldehyde + Ammonia + Hydrogen peroxide (R04300, EC 1.4.3.4). Catalysed by monoamine oxidase: shps.
  3-Methoxytyramine => 3-Methoxy-4-hydroxyphenylacetaldehyde. 3-Methoxytyramine + H2O + Oxygen <=> 3-Methoxy-4-hydroxyphenylacetaldehyde + Hydrogen peroxide + Ammonia (R04890, EC 1.4.3.4). Catalysed by monoamine oxidase: shps.
  3-Methoxy-4-hydroxyphenylacetaldehyde => Homovanillate. 3-Methoxy-4-hydroxyphenylacetaldehyde + NAD+ + H2O <=> Homovanillate + NADH + H+ (R04888, EC 1.2.1.5). Catalysed by aldehyde dehydrogenase (NAD(P)+): 111350235.
  3-Methoxy-4-hydroxyphenylacetaldehyde => Homovanillate. 3-Methoxy-4-hydroxyphenylacetaldehyde + NADP+ + H2O <=> Homovanillate + NADPH + H+ (R04889, EC 1.2.1.5). Catalysed by aldehyde dehydrogenase (NAD(P)+): 111350235.
  L-Noradrenaline => 3,4-Dihydroxymandelaldehyde. L-Noradrenaline + H2O + Oxygen <=> 3,4-Dihydroxymandelaldehyde + Ammonia + Hydrogen peroxide (R02532, EC 1.4.3.4). Catalysed by monoamine oxidase: shps.
  3,4-Dihydroxymandelaldehyde <=> 3,4-Dihydroxymandelate. 3,4-Dihydroxymandelaldehyde + NAD+ + H2O <=> 3,4-Dihydroxymandelate + NADH + H+ (R04882, EC 1.2.1.5). Catalysed by aldehyde dehydrogenase (NAD(P)+): 111350235.
  3,4-Dihydroxymandelaldehyde <=> 3,4-Dihydroxymandelate. 3,4-Dihydroxymandelaldehyde + NADP+ + H2O <=> 3,4-Dihydroxymandelate + NADPH + H+ (R04883, EC 1.2.1.5). Catalysed by aldehyde dehydrogenase (NAD(P)+): 111350235.
  L-Normetanephrine => 3-Methoxy-4-hydroxyphenylglycolaldehyde. L-Normetanephrine + H2O + Oxygen <=> 3-Methoxy-4-hydroxyphenylglycolaldehyde + Ammonia + Hydrogen peroxide (R04893, EC 1.4.3.4). Catalysed by monoamine oxidase: shps.
  3-Methoxy-4-hydroxyphenylglycolaldehyde => 3-Methoxy-4-hydroxymandelate. 3-Methoxy-4-hydroxyphenylglycolaldehyde + NAD+ + H2O <=> 3-Methoxy-4-hydroxymandelate + NADH + H+ (R04891, EC 1.2.1.5). Catalysed by aldehyde dehydrogenase (NAD(P)+): 111350235.
  3-Methoxy-4-hydroxyphenylglycolaldehyde => 3-Methoxy-4-hydroxymandelate. 3-Methoxy-4-hydroxyphenylglycolaldehyde + NADP+ + H2O <=> 3-Methoxy-4-hydroxymandelate + NADPH + H+ (R04892, EC 1.2.1.5). Catalysed by aldehyde dehydrogenase (NAD(P)+): 111350235.
  L-Adrenaline => 3,4-Dihydroxymandelaldehyde. L-Adrenaline + H2O + Oxygen <=> 3,4-Dihydroxymandelaldehyde + Methylamine + Hydrogen peroxide (R02919, EC 1.4.3.4). Catalysed by monoamine oxidase: shps.
  L-Metanephrine => 3-Methoxy-4-hydroxyphenylglycolaldehyde. L-Metanephrine + H2O + Oxygen <=> 3-Methoxy-4-hydroxyphenylglycolaldehyde + Hydrogen peroxide + Methylamine (R04894, EC 1.4.3.4). Catalysed by monoamine oxidase: shps.
  3,4-Dihydroxyphenylethyleneglycol <=> 3,4-Dihydroxymandelaldehyde. 3,4-Dihydroxyphenylethyleneglycol + NAD+ <=> 3,4-Dihydroxymandelaldehyde + NADH + H+ (R04880, EC 1.1.1.1). Catalysed by S-(hydroxymethyl)glutathione dehydrogenase / alcohol dehydrogenase: Fdh (111358748).

[Other genes on the map]
  Tdc2 (111351870): tyrosine decarboxylase isoform X1 [K22329; EC 4.1.1.25]

[Modules complete in this genome]
  Tyrosine degradation, tyrosine => homogentisate (M00044)
